Organism: Alkalidesulfovibrio alkalitolerans DSM 16529. Proteins placed by automatic annotation (unreviewed entries).

Sub-pathway: UDP from UMP (UMPK route)
Step 1 of 1: UMP kinase (EC 2.7.4.22). Genes: pyrH (dsat_1880, S7TGB3)
  UMP + ATP = UDP + ADP [RHEA:24400]

Sub-pathway: CTP from UDP
Step 2 of 2: CTP synthase (glutamine hydrolyzing) (EC 6.3.4.2). Genes: pyrG (dsat_1414, S7T0U9)
  UTP + L-glutamine + ATP + H2O = CTP + L-glutamate + ADP + phosphate + 2 H(+) [RHEA:26426]
  UTP + NH4(+) + ATP = CTP + ADP + phosphate + 2 H(+) [RHEA:16597]
  L-glutamine + H2O = L-glutamate + NH4(+) [RHEA:15889]

Pathway: CTP biosynthesis via de novo pathway (pyrimidine metabolism) in Alkalidesulfovibrio alkalitolerans DSM 16529.
